Pathway: Glycolysis / Gluconeogenesis - Paraoerskovia sediminicola
KEGG pathway psek00010
Organism: Paraoerskovia sediminicola (Prokaryotes > Bacteria > Actinomycetota > Paraoerskovia)
Derived from the reference map by orthology, which does not show that the pathway is active here.
Class: Metabolism > Carbohydrate metabolism

Glycolysis is the process of converting glucose into pyruvate and generating small amounts of ATP (energy) and NADH (reducing power). It is a central pathway that produces important precursor metabolites: six-carbon compounds of glucose-6P and fructose-6P and three-carbon compounds of glycerone-P, glyceraldehyde-3P, glycerate-3P, phosphoenolpyruvate, and pyruvate. Acetyl-CoA, another important precursor metabolite, is produced by oxidative decarboxylation of pyruvate. When the enzyme genes of this pathway are examined in completely sequenced genomes, the reaction steps of three-carbon compounds from glycerone-P to pyruvate form a conserved core module, which is found in almost all organisms and which sometimes contains operon structures in bacterial genomes. Gluconeogenesis is a synthesis pathway of glucose from noncarbohydrate precursors. It is essentially a reversal of glycolysis with minor variations of alternative paths.

## Glycolysis (Embden-Meyerhof pathway), glucose => pyruvate (module M00001, complete in this genome)
Step 1: alpha-D-Glucose => alpha-D-Glucose 6-phosphate. ATP + alpha-D-Glucose <=> ADP + alpha-D-Glucose 6-phosphate (R01786, EC 2.7.1.2). Catalysed by glucokinase: GCM125_01620, GCM125_26310. Alternatively: Polyphosphate + alpha-D-Glucose <=> Polyphosphate + alpha-D-Glucose 6-phosphate (R02189, EC 2.7.1.63). Catalysed by polyphosphate glucokinase: GCM125_04710, GCM125_25730.
Step 2: alpha-D-Glucose 6-phosphate <=> D-Fructose 6-phosphate (R13199, EC 5.3.1.9). Catalysed by glucose-6-phosphate isomerase: pgi (GCM125_17090).
Step 3: D-Fructose 6-phosphate => D-Fructose 1,6-bisphosphate. ATP + D-Fructose 6-phosphate <=> ADP + D-Fructose 1,6-bisphosphate (R00756, EC 2.7.1.11). Catalysed by ATP-dependent phosphofructokinase / diphosphate-dependent phosphofructokinase: GCM125_28480.
Step 4: D-Fructose 1,6-bisphosphate <=> Glycerone phosphate + D-Glyceraldehyde 3-phosphate (R01068, EC 4.1.2.13). Catalysed by fructose-bisphosphate aldolase, class II: GCM125_08910.
Step 5: Glycerone phosphate <=> D-Glyceraldehyde 3-phosphate. D-Glyceraldehyde 3-phosphate <=> Glycerone phosphate (R01015, EC 5.3.1.1). Catalysed by triosephosphate isomerase (TIM): tpiA (GCM125_28720).
Step 6: D-Glyceraldehyde 3-phosphate <=> 3-Phospho-D-glyceroyl phosphate. D-Glyceraldehyde 3-phosphate + Orthophosphate + NAD+ <=> 3-Phospho-D-glyceroyl phosphate + NADH + H+ (R01061, EC 1.2.1.12). Catalysed by glyceraldehyde 3-phosphate dehydrogenase (phosphorylating): GCM125_28700.
Step 7: 3-Phospho-D-glyceroyl phosphate <=> 3-Phospho-D-glycerate. ATP + 3-Phospho-D-glycerate <=> ADP + 3-Phospho-D-glyceroyl phosphate (R01512, EC 2.7.2.3). Catalysed by phosphoglycerate kinase: pgk (GCM125_28710).
Step 8: 3-Phospho-D-glycerate <=> 2-Phospho-D-glycerate. 2-Phospho-D-glycerate <=> 3-Phospho-D-glycerate (R01518, EC 5.4.2.11). Catalysed by 2,3-bisphosphoglycerate-dependent phosphoglycerate mutase: gpm (GCM125_19170).
Step 9: 2-Phospho-D-glycerate <=> Phosphoenolpyruvate. 2-Phospho-D-glycerate <=> Phosphoenolpyruvate + H2O (R00658, EC 4.2.1.11). Catalysed by enolase 1/2/3: eno_1 (GCM125_12440), eno_2 (GCM125_20530).
Step 10: Phosphoenolpyruvate => Pyruvate. ATP + Pyruvate <=> ADP + Phosphoenolpyruvate (R00200, EC 2.7.1.40). Catalysed by pyruvate kinase: GCM125_28390.

## Gluconeogenesis, oxaloacetate => fructose-6P (module M00003, partly present)
Step 1: Oxaloacetate => Phosphoenolpyruvate. GTP + Oxaloacetate <=> GDP + Phosphoenolpyruvate + CO2 (R00431, EC 4.1.1.32). Catalysed by phosphoenolpyruvate carboxykinase (GTP): GCM125_06360. Alternatively: ITP + Oxaloacetate <=> IDP + Phosphoenolpyruvate + CO2 (R00726, EC 4.1.1.32). Catalysed by phosphoenolpyruvate carboxykinase (GTP): GCM125_06360.
Step 2: Phosphoenolpyruvate <=> 2-Phospho-D-glycerate. Reaction R00658 (eno_1, eno_2), as in step 9 of module M00001.
Step 3: 2-Phospho-D-glycerate <=> 3-Phospho-D-glycerate. Reaction R01518 (gpm), as in step 8 of module M00001.
Step 4: 3-Phospho-D-glycerate <=> 3-Phospho-D-glyceroyl phosphate. Reaction R01512 (pgk), as in step 7 of module M00001.
Step 5: 3-Phospho-D-glyceroyl phosphate <=> D-Glyceraldehyde 3-phosphate. Reaction R01061 (GCM125_28700), as in step 6 of module M00001.
Step 6: D-Glyceraldehyde 3-phosphate <=> Glycerone phosphate. Reaction R01015 (tpiA), as in step 5 of module M00001.
Step 7: Glycerone phosphate + D-Glyceraldehyde 3-phosphate <=> D-Fructose 1,6-bisphosphate. Reaction R01068 (GCM125_08910), as in step 4 of module M00001.
Step 8: D-Fructose 1,6-bisphosphate => D-Fructose 6-phosphate. Reaction R00762. No gene is listed for this step.

## Further reactions
  Pyruvate + Thiamin diphosphate => 2-(alpha-Hydroxyethyl)thiamine diphosphate. Pyruvate + Thiamin diphosphate <=> 2-(alpha-Hydroxyethyl)thiamine diphosphate + CO2 (R00014, EC 1.2.4.1). Catalysed by pyruvate dehydrogenase E1 component: GCM125_25600.
  2-(alpha-Hydroxyethyl)thiamine diphosphate + Enzyme N6-(lipoyl)lysine <=> [Dihydrolipoyllysine-residue acetyltransferase] S-acetyldihydrolipoyllysine + Thiamin diphosphate (R03270, EC 1.2.4.1). Catalysed by pyruvate dehydrogenase E1 component: GCM125_25600.
  Enzyme N6-(dihydrolipoyl)lysine <=> Enzyme N6-(lipoyl)lysine. Enzyme N6-(dihydrolipoyl)lysine + NAD+ <=> Enzyme N6-(lipoyl)lysine + NADH + H+ (R07618, EC 1.8.1.4). Catalysed by dihydrolipoyl dehydrogenase: GCM125_24410, pdhD (GCM125_25960).
  alpha-D-Glucose <=> beta-D-Glucose (R01602, EC 5.1.3.3). Catalysed by aldose 1-epimerase: GCM125_22320.
  beta-D-Glucose => beta-D-Glucose 6-phosphate. ATP + beta-D-Glucose <=> ADP + beta-D-Glucose 6-phosphate (R01600, EC 2.7.1.2). Catalysed by glucokinase: GCM125_01620, GCM125_26310.
  beta-D-Glucose => beta-D-Glucose 6-phosphate. Polyphosphate + beta-D-Glucose <=> Polyphosphate + beta-D-Glucose 6-phosphate (R02187, EC 2.7.1.63). Catalysed by polyphosphate glucokinase: GCM125_04710, GCM125_25730.
  alpha-D-Glucose 6-phosphate <=> beta-D-Glucose 6-phosphate (R02739, EC 5.3.1.9). Catalysed by glucose-6-phosphate isomerase: pgi.
  alpha-D-Glucose 6-phosphate <=> beta-D-Fructose 6-phosphate (R02740, EC 5.3.1.9). Catalysed by glucose-6-phosphate isomerase: pgi.
  D-Fructose 6-phosphate <=> D-Fructose 1,6-bisphosphate. Diphosphate + D-Fructose 6-phosphate <=> Orthophosphate + D-Fructose 1,6-bisphosphate (R00764, EC 2.7.1.90). Catalysed by diphosphate-dependent phosphofructokinase: pfp (GCM125_26350); ATP-dependent phosphofructokinase / diphosphate-dependent phosphofructokinase: GCM125_28480.
  Pyruvate <=> Phosphoenolpyruvate. ATP + Pyruvate + Orthophosphate <=> AMP + Phosphoenolpyruvate + Diphosphate (R00206, EC 2.7.9.1). Catalysed by pyruvate, orthophosphate dikinase: GCM125_27160.
  Acetate => Acetyl-CoA. ATP + Acetate + CoA <=> AMP + Diphosphate + Acetyl-CoA (R00235, EC 6.2.1.1). Catalysed by acetyl-CoA synthetase: acsA (GCM125_08040).
  Acetaldehyde <=> Acetate. Acetaldehyde + NADP+ + H2O <=> Acetate + NADPH + H+ (R00711, EC 1.2.1.-). Catalysed by aldehyde dehydrogenase: GCM125_09300.
  (S)-Lactate <=> Pyruvate. (S)-Lactate + NAD+ <=> Pyruvate + NADH + H+ (R00703, EC 1.1.1.27). Catalysed by L-lactate dehydrogenase: ldh (GCM125_31670).
  Ethanol <=> Acetaldehyde. Ethanol + NADP+ <=> Acetaldehyde + NADPH + H+ (R00746, EC 1.1.1.2). Catalysed by alcohol dehydrogenase (NADP+): GCM125_10730.
  Ethanol <=> Acetaldehyde. Ethanol + NAD+ <=> Acetaldehyde + NADH + H+ (R00754, EC 1.1.1.1). Catalysed by acetaldehyde dehydrogenase / alcohol dehydrogenase: adhE (GCM125_23090).
  D-Glucose 1-phosphate <=> alpha-D-Glucose 6-phosphate (R00959, EC 5.4.2.2). Catalysed by phosphoglucomutase: GCM125_16380.
  Salicin 6-phosphate => beta-D-Glucose 6-phosphate. Salicin 6-phosphate + H2O <=> Salicyl alcohol + beta-D-Glucose 6-phosphate (R05134, EC 3.2.1.86). Catalysed by 6-phospho-beta-glucosidase: GCM125_14100.
  Arbutin 6-phosphate => beta-D-Glucose 6-phosphate. Arbutin 6-phosphate + H2O <=> Hydroquinone + beta-D-Glucose 6-phosphate (R05133, EC 3.2.1.86). Catalysed by 6-phospho-beta-glucosidase: GCM125_14100.

## Modules complete in this genome
  Glycolysis, core module involving three-carbon compounds (M00002)
  Glycolysis (Embden-Meyerhof pathway), glucose => pyruvate (M00001)
